NAD Metabolism in Prauserella marina DSM 45268
Subsystem of EMBL GEMs Prauserella marina DSM 45268, a genome-scale metabolic model of Prauserella marina DSM 45268. It holds 4 reactions and 2 genes.
The model file names no subsystems; reactions are grouped by the subsystem or pathway that their identifiers have in BiGG, VMH, KEGG or MetaCyc, so a group may be only a fragment of its pathway.

reaction | equation | compartment | EC | gene rule | PMID
Nicotinate-mononucleotide adenylyltransferase | ATP + Deamino-NAD+ + L-Glutamine + H2O → AMP + L-Glutamate + H+ + NAD+ + Diphosphate | cytosol | 6.3.5.1 | WP_091810847.1 | -
Nicotinamide ribonucleotide phosphohydrolase | H2O + NMN → Phosphate + N Ribosylnicotinamide C11H15N2O5 | cytosol | 3.1.3.5 | WP_091807835.1 | -
Nicotinate D-ribonucleotide synthase (ATP) | ATP + Nicotinate D-ribonucleoside → ADP + H+ + Nicotinate D-ribonucleotide | cytosol | 2.7.1.173 | WP_091807835.1 | -
5'-nucleotidase | H2O + Nicotinate D-ribonucleotide → Phosphate + Nicotinate D-ribonucleoside | cytosol | 3.1.3.5 | - | -

Genes: WP_091810847.1, WP_091807835.1